Glycerophospholipid metabolism - Rubinisphaera brasiliensis
KEGG pathway pbs00564
Organism: Rubinisphaera brasiliensis (Prokaryotes > Bacteria > Planctomycetota > Rubinisphaera)
Genes are placed on KEGG's reference pathway by orthology. The organism may not use every step.
Class: Metabolism > Lipid metabolism

Reactions
Phosphatidate => CDP-diacylglycerol. CTP + Phosphatidate <=> Diphosphate + CDP-diacylglycerol (R01799, EC 2.7.7.41). Catalysed by phosphatidate cytidylyltransferase: Plabr_0479.
1,2-Diacyl-sn-glycerol => Phosphatidate. ATP + 1,2-Diacyl-sn-glycerol <=> ADP + Phosphatidate (R02240, EC 2.7.1.107). Catalysed by diacylglycerol kinase (ATP): Plabr_1828.
1,2-Diacyl-sn-glycerol => Diacylglycerylhomoserine. 1,2-Diacyl-sn-glycerol + S-Adenosyl-L-methionine <=> Diacylglycerylhomoserine + 5'-Methylthioadenosine (R09072). Catalysed by S-adenosylmethionine-diacylglycerol 3-amino-3-carboxypropyl transferase: Plabr_0327.
Diacylglycerylhomoserine => Diacylglyceryl-N,N,N-trimethylhomoserine. Diacylglycerylhomoserine + 3 S-Adenosyl-L-methionine <=> Diacylglyceryl-N,N,N-trimethylhomoserine + 3 S-Adenosyl-L-homocysteine (R09073). Catalysed by S-adenosylmethionine-diacylgycerolhomoserine-N-methlytransferase: Plabr_0328.
sn-Glycero-3-phosphocholine => sn-Glycerol 3-phosphate + Choline. sn-Glycero-3-phosphocholine + H2O <=> Choline + sn-Glycerol 3-phosphate (R01030, EC 3.1.4.46). Catalysed by glycerophosphoryl diester phosphodiesterase: Plabr_3172.
sn-Glycerol 3-phosphate <=> Glycerone phosphate. sn-Glycerol 3-phosphate + NAD+ <=> Glycerone phosphate + NADH + H+ (R00842, EC 1.1.1.94). Catalysed by glycerol-3-phosphate dehydrogenase (NAD(P)+): Plabr_0588.
1-Acyl-sn-glycerol 3-phosphate => Phosphatidate. Phosphatidate + CoA <=> 1-Acyl-sn-glycerol 3-phosphate + Acyl-CoA (R02241, EC 2.3.1.51). Catalysed by 1-acyl-sn-glycerol-3-phosphate acyltransferase: Plabr_2801.
sn-Glycerol 3-phosphate <=> Glycerone phosphate. sn-Glycerol 3-phosphate + NADP+ <=> Glycerone phosphate + NADPH + H+ (R00844, EC 1.1.1.94). Catalysed by glycerol-3-phosphate dehydrogenase (NAD(P)+): Plabr_0588.
sn-Glycerol 3-phosphate => 1-Acyl-sn-glycerol 3-phosphate. Acyl phosphate + sn-Glycerol 3-phosphate <=> 1-Acyl-sn-glycerol 3-phosphate + Orthophosphate (R12241, EC 2.3.1.275). Catalysed by acyl phosphate:glycerol-3-phosphate acyltransferase: Plabr_4548.
sn-Glycero-3-phosphoethanolamine => Ethanolamine + sn-Glycerol 3-phosphate. sn-Glycero-3-phosphoethanolamine + H2O <=> Ethanolamine + sn-Glycerol 3-phosphate (R01470, EC 3.1.4.46). Catalysed by glycerophosphoryl diester phosphodiesterase: Plabr_3172.
2-Acyl-sn-glycero-3-phosphoethanolamine => Phosphatidylethanolamine. Acyl-[acyl-carrier protein] + 2-Acyl-sn-glycero-3-phosphoethanolamine <=> Acyl-carrier protein + Phosphatidylethanolamine (R04864, EC 2.3.1.40). Catalysed by acyl-[acyl-carrier-protein]-phospholipid O-acyltransferase / long-chain-fatty-acid--[acyl-carrier-protein] ligase: Plabr_2525.
CDP-diacylglycerol => Phosphatidylglycerophosphate. CDP-diacylglycerol + sn-Glycerol 3-phosphate <=> CMP + Phosphatidylglycerophosphate (R01801, EC 2.7.8.5). Catalysed by CDP-diacylglycerol---glycerol-3-phosphate 3-phosphatidyltransferase: Plabr_3424.
Phosphatidylglycerophosphate => Phosphatidylglycerol. Phosphatidylglycerophosphate + H2O <=> Phosphatidylglycerol + Orthophosphate (R02029, EC 3.1.3.27). Catalysed by phosphatidylglycerophosphatase A: Plabr_1259.
Phosphatidylglycerol => Cardiolipin. 2 Phosphatidylglycerol <=> Cardiolipin + Glycerol (R07390, EC 2.7.8.-). Catalysed by cardiolipin synthase A/B: Plabr_1713, Plabr_2315.

Other genes on the map
Plabr_2230: alpha/beta hydrolase fold protein [K01048; EC 3.1.1.5]
